One subsystem of Gut microbiome atlas model msp_1838, a genome-scale metabolic model of unclassified Fusobacterium (metagenomic species pangenome msp_1838): 15 reactions.
The model file names no subsystems; reactions are grouped by the subsystem or pathway that their identifiers have in BiGG, VMH, KEGG or MetaCyc, so a group may be only a fragment of its pathway.

1. ATP:nicotinamide-nucleotide adenylyltransferase, EC 2.7.7.1, 2.7.7.18
   ATP + Nicotinamide ribonucleotide <-> NAD + PPi  (cytosol)

2. L-aspartate oxidase, EC 1.4.3.16
   O2 + L-Aspartate -> H2O2 + H+ + Iminoaspartate  (cytosol)

3. quinolinate synthase, EC 2.5.1.72
   Glycerone-phosphate + Iminoaspartate -> 2 H2O + Phosphate + H+ + Quinolinate  (cytosol)

4. Nicotinate-nucleotide:pyrophosphate phosphoribosyltransferase, EC 2.4.2.19
   CO2 + PPi + Nicotinate ribonucleotide <-> 2 H+ + PRPP + Quinolinate  (cytosol)

5. Nicotinate D-ribonucleotide:pyrophosphate phosphoribosyltransferase, EC 2.4.2.11
   PPi + Nicotinate ribonucleotide <-> H+ + PRPP + Niacin  (cytosol)

6. Nicotinate D-ribonucleoside:orthophosphate ribosyltransferase, EC 2.4.2.1
   Phosphate + Nicotinate D-ribonucleoside <-> Niacin + Ribose 1-phosphate  (cytosol)

7. N-Ribosylnicotinamide:orthophosphate ribosyltransferase, EC 2.4.2.1
   Phosphate + N-Ribosylnicotinamide <-> Nicotinamide + Ribose 1-phosphate  (cytosol)

8. Nicotinamide amidohydrolase, EC 3.5.1.19
   H2O + Nicotinamide -> NH3 + Niacin  (cytosol)

9. N-Ribosylnicotinamide ribohydrolase, EC 3.2.2.1
   H2O + N-Ribosylnicotinamide -> H+ + D-Ribose + Nicotinamide  (cytosol)

10. nicotinate:NADP+ 6-oxidoreductase (hydroxylating), EC 1.17.1.5
   NADPH + H+ + 6-Hydroxynicotinate -> H2O + NADP + Niacin  (cytosol)

11. Nicotinamide-D-ribonucleotide amidohydrolase, EC 3.5.1.42
   H2O + Nicotinamide ribonucleotide -> NH3 + Nicotinate ribonucleotide  (cytosol)

12. ATP:nicotinamide-nucleotide adenylyltransferase, EC 2.7.7.1, 2.7.7.18
   ATP + Nicotinate ribonucleotide <-> PPi + Deamido-NAD  (cytosol)

13. Deamino-NAD+:ammonia ligase (AMP-forming), EC 6.3.1.5
   ATP + NH3 + Deamido-NAD -> NAD + PPi + AMP  (cytosol)

14. Deamido-NAD+:L-glutamine amido-ligase (AMP-forming), EC 6.3.5.1
   H2O + ATP + L-Glutamine + Deamido-NAD -> NAD + PPi + AMP + L-Glutamate  (cytosol)

15. (S)-2-hydroxymethylglutarate:NAD+ oxidoreductase, EC 1.1.1.291
   NADH + H+ + 2-Formylglutarate <-> NAD + (S)-2-(Hydroxymethyl)glutarate  (cytosol)

Subsystem: Nicotinate and nicotinamide metabolism